EMBL GEMs Sphingobium lactosutens DS20: Lipids
Organism: Sphingobium lactosutens DS20
5 reactions and 2 genes.
The model file names no subsystems; reactions are grouped by the subsystem or pathway that their identifiers have in BiGG, VMH, KEGG or MetaCyc, so a group may be only a fragment of its pathway.

1. Acetyl CoA C acyltransferase  decanoyl CoA (ACACT5r_1), EC 2.3.1.16
   Acetyl-CoA + Decanoyl CoA ⇌ 3-Oxododecanoyl-CoA + CoA  (cytosol)

2. Acetyl CoA C acyltransferase  dodecanoyl CoA (ACACT6r_1)
   Acetyl-CoA + Dodecanoyl CoA n C120CoA ⇌ 3-Oxotetradecanoyl-CoA + CoA  (cytosol)

3. Acyl CoA dehydrogenase  2 methylbutnoyl CoA (ACOAD20), EC 1.3.99.2
   O2 + 2 2-Methylbutanoyl-CoA → 2 H2O + 2 Trans-2-Methylbut-2-enoyl-CoA  (cytosol)
   Genes: WP_021228511.1

4. Acyl CoA dehydrogenase  decanoyl CoA (ACOAD4_1), EC 1.1.1, 1.3.99.3
   NAD+ + Decanoyl CoA ⇌ Trans-Dec-2-enoyl-CoA + H+ + NADH  (cytosol)
   Genes: WP_021225537.1 or WP_021228511.1

5. Acyl CoA dehydrogenase  dodecanoyl CoA (ACOAD5_1)
   NAD+ + Dodecanoyl CoA n C120CoA ⇌ H+ + NADH + Trans Dodec 2 enoyl CoA  (cytosol)
   Genes: WP_021225537.1 or WP_021228511.1